UDP-N-acetyl-alpha-D-glucosamine biosynthesis in Dolosigranulum pigrum ATCC 51524

Class: Nucleotide-sugar biosynthesis. Proteins placed by automatic annotation (unreviewed entries).

Sub-pathway: UDP-N-acetyl-alpha-D-glucosamine from N-acetyl-alpha-D-glucosamine 1-phosphate
Step 1 of 1: UDP-N-acetylglucosamine diphosphorylase (EC 2.7.7.23); glucosamine-1-phosphate N-acetyltransferase (EC 2.3.1.157). Genes: glmU (HMPREF9703_00068, H3NBY7)
  N-acetyl-alpha-D-glucosamine 1-phosphate + UTP + H(+) = UDP-N-acetyl-alpha-D-glucosamine + diphosphate [RHEA:13509]
  alpha-D-glucosamine 1-phosphate + acetyl-CoA = N-acetyl-alpha-D-glucosamine 1-phosphate + CoA + H(+) [RHEA:13725]
